LPS core biosynthesis in Flavobacterium gillisiae

Class: Bacterial outer membrane biogenesis. Proteins placed by automatic annotation (unreviewed entries).

Member: lipid IVA 3-deoxy-D-manno-octulosonic acid transferase (EC 2.4.99.12). Genes: SAMN05443667_101281 (A0A1H3WZI3)
  lipid IVA (E. coli) + CMP-3-deoxy-beta-D-manno-octulosonate = alpha-Kdo-(2->6)-lipid IVA (E. coli) + CMP + H(+) [RHEA:28066]
